Pathway: Folate transport and metabolism - Capsella rubella (pink shepherd's-purse)
KEGG pathway crb04981
Organism: Capsella rubella (pink shepherd's-purse) (Eukaryotes > Plants > Eudicots > Mustard family)
The steps and any description are KEGG's general ones. This genome's genes are matched to them by orthology.
Class: Organismal Systems > Digestive system

Genes
* 17881858: 5-formyltetrahydrofolate cyclo-ligase, mitochondrial [K01934; EC 6.3.3.2]
* 17894402: 5-formyltetrahydrofolate cyclo-ligase-like protein COG0212 isoform X1 [K01934; EC 6.3.3.2]
* 17876662: ABC transporter G family member 8 [K05681]
* 17877549: ABC transporter G family member 4 [K05681]
* 17880036: ABC transporter G family member 9 [K05681]
* 17882539: ABC transporter G family member 23 [K05681]
* 17882783: ABC transporter G family member 22 isoform X1 [K05681]
* 17883741: ABC transporter G family member 6 [K05681]
* 17884867: ABC transporter G family member 17 [K05681]
* 17885171: ABC transporter G family member 21 [K05681]
* 17885206: ABC transporter G family member 16 [K05681]
* 17885566: ABC transporter G family member 20 [K05681]
* 17886159: ABC transporter G family member 19 [K05681]
* 17886273: ABC transporter G family member 18 [K05681]
* 17886403: ABC transporter G family member 27 isoform X1 [K05681]
* 17886479: ABC transporter G family member 7 isoform X1 [K05681]
* 17887422: ABC transporter G family member 19 [K05681]
* 17889076: ABC transporter G family member 1 [K05681]
* 17889347: ABC transporter G family member 2 [K05681]
* 17890569: ABC transporter G family member 5 [K05681]
* 17891356: ABC transporter G family member 15 [K05681]
* 17892596: ABC transporter G family member 26 [K05681]
* 17895346: ABC transporter G family member 25 [K05681]
* 17896651: ABC transporter G family member 12 [K05681]
* 17897016: ABC transporter G family member 11 [K05681]
* 17897418: ABC transporter G family member 14 [K05681]
* 17898817: ABC transporter G family member 10 [K05681]
* 17900424: ABC transporter G family member 13 [K05681]
* 17884487: folylpolyglutamate synthase [K01930; EC 6.3.2.17]
* 17885341: folylpolyglutamate synthase isoform X1 [K01930; EC 6.3.2.17]
* 17892169: folylpolyglutamate synthase [K01930; EC 6.3.2.17]
* 17877753: serine hydroxymethyltransferase 4 [K00600; EC 2.1.2.1]
* 17878529: serine hydroxymethyltransferase 1, mitochondrial [K00600; EC 2.1.2.1]
* 17878531: serine hydroxymethyltransferase 3, chloroplastic [K00600; EC 2.1.2.1]
* 17880870: serine hydroxymethyltransferase 5 [K00600; EC 2.1.2.1]
* 17882962: serine hydroxymethyltransferase 2, mitochondrial [K00600; EC 2.1.2.1]
* 17896928: serine hydroxymethyltransferase 7 [K00600; EC 2.1.2.1]
* 17898642: serine hydroxymethyltransferase 6 [K00600; EC 2.1.2.1]
* 17886001: homocysteine S-methyltransferase 1 [K00547; EC 2.1.1.10]
* 17887238: homocysteine S-methyltransferase 2 [K00547; EC 2.1.1.10]
* 17892352: homocysteine S-methyltransferase 3 [K00547; EC 2.1.1.10]
